Organism: Secale cereale
Source: MapMan bin assignment (PLAZA 5.0)

Genes assigned to this bin (1):
- GWHGASIY025930

MapMan bin: Coenzyme metabolism > iron-sulfur cluster assembly machinery > mitochondrial ISC system > assembly phase > cysteine desulfurase (NFS1)
Identifier: 7.11.2.1.1
Parent bin: Coenzyme metabolism > iron-sulfur cluster assembly machinery > mitochondrial ISC system > assembly phase
